# Tyrosine metabolism - Rubrivivax benzoatilyticus
KEGG pathway rbn00350
Organism: Rubrivivax benzoatilyticus (Prokaryotes > Bacteria > Betaproteobacteria > Rubrivivax)
Genes are placed on KEGG's reference pathway by orthology. The organism may not use every step.
Class: Metabolism > Amino acid metabolism

## Tyrosine degradation, tyrosine => homogentisate (module M00044, partly present)
1) L-Tyrosine <=> 3-(4-Hydroxyphenyl)pyruvate. L-Tyrosine + 2-Oxoglutarate <=> 3-(4-Hydroxyphenyl)pyruvate + L-Glutamate (R00734, EC 2.6.1.57, 2.6.1.9). Catalysed by histidinol-phosphate aminotransferase: RBXJA2T_15473, RBXJA2T_19511; aromatic-amino-acid transaminase: RBXJA2T_12582, RBXJA2T_18909.
2) 3-(4-Hydroxyphenyl)pyruvate => Homogentisate. 3-(4-Hydroxyphenyl)pyruvate + Oxygen <=> Homogentisate + CO2 (R02521, EC 1.13.11.27). Catalysed by 4-hydroxyphenylpyruvate dioxygenase: RBXJA2T_15987.
3) Homogentisate => 4-Maleylacetoacetate. Reaction R02519. No gene is listed for this step.
4) 4-Maleylacetoacetate <=> 4-Fumarylacetoacetate (R03181, EC 5.2.1.2). Catalysed by maleylacetoacetate isomerase: RBXJA2T_08225.
5) 4-Fumarylacetoacetate => Acetoacetate + Fumarate. Acetoacetate + Fumarate <=> 4-Fumarylacetoacetate + H2O (R01364, EC 3.7.1.2). Catalysed by fumarylacetoacetase: RBXJA2T_09005, RBXJA2T_11977; fumarylacetoacetate (FAA) hydrolase: RBXJA2T_19049.

## Further reactions
  L-Tyrosine <=> Phenol. L-Tyrosine + H2O <=> Phenol + Pyruvate + Ammonia (R00728, EC 4.1.99.2). Catalysed by tyrosine phenol-lyase: tnaA (RBXJA2T_17611).
  3-Fumarylpyruvate => Pyruvate + Fumarate. 3-Fumarylpyruvate + H2O <=> Fumarate + Pyruvate (R01085, EC 3.7.1.20). Catalysed by fumarylpyruvate hydrolase: RBXJA2T_08220.
  Succinate semialdehyde => Succinate. Succinate semialdehyde + NAD+ + H2O <=> Succinate + NADH + H+ (R00713, EC 1.2.1.16). Catalysed by succinate-semialdehyde dehydrogenase / glutarate-semialdehyde dehydrogenase: RBXJA2T_18328.
  Succinate semialdehyde => Succinate. Succinate semialdehyde + NADP+ + H2O <=> Succinate + NADPH + H+ (R00714, EC 1.2.1.16, 1.2.1.79). Catalysed by succinate-semialdehyde dehydrogenase / glutarate-semialdehyde dehydrogenase: RBXJA2T_18328.
  3,4-Dihydroxyphenylethyleneglycol <=> 3,4-Dihydroxymandelaldehyde. 3,4-Dihydroxyphenylethyleneglycol + NAD+ <=> 3,4-Dihydroxymandelaldehyde + NADH + H+ (R04880, EC 1.1.1.1). Catalysed by S-(hydroxymethyl)glutathione dehydrogenase / alcohol dehydrogenase: RBXJA2T_07220.
